LPS O-antigen biosynthesis in Pseudomonas fulva 12-X

Class: Bacterial outer membrane biogenesis. Proteins placed by automatic annotation (unreviewed entries).

Member: dTDP-4-dehydrorhamnose reductase (EC 1.1.1.133). Genes: Psefu_4062 (F6AJ64), Psefu_0673 (F6AK05)
  dTDP-beta-L-rhamnose + NADP(+) = dTDP-4-dehydro-beta-L-rhamnose + NADPH + H(+) [RHEA:21796]
